L-isoleucine biosynthesis in Corynebacterium canis

Class: Amino-acid biosynthesis. Proteins placed by automatic annotation (unreviewed entries).

Sub-pathway: 2-oxobutanoate from L-threonine
Step 1 of 1: threonine ammonia-lyase (EC 4.3.1.19). Genes: ilvA (FRX94_02140, A0A5C5USF0)
  L-threonine = 2-oxobutanoate + NH4(+) [RHEA:22108]

Sub-pathway: L-isoleucine from 2-oxobutanoate
Step 1 of 4: acetolactate synthase (EC 2.2.1.6). Genes: FRX94_01600 (A0A5C5USX1), ilvN (FRX94_01605, A0A5C5UTT6)
  2 pyruvate + H(+) = (2S)-2-acetolactate + CO2 [RHEA:25249]
Step 2 of 4: ketol-acid reductoisomerase (NADP(+)) (EC 1.1.1.86); ketol-acid reductoisomerase [NAD(P)(+)] (EC 1.1.1.383). Genes: ilvC (FRX94_01610, A0A5C5UR00)
  (2R)-2,3-dihydroxy-3-methylbutanoate + NADP(+) = (2S)-2-acetolactate + NADPH + H(+) [RHEA:22068]
  (2R,3R)-2,3-dihydroxy-3-methylpentanoate + NADP(+) = (S)-2-ethyl-2-hydroxy-3-oxobutanoate + NADPH + H(+) [RHEA:13493]
Step 3 of 4: dihydroxy-acid dehydratase (EC 4.2.1.9). Genes: ilvD (FRX94_01585, A0A5C5URU2)
  (2R,3R)-2,3-dihydroxy-3-methylpentanoate = (S)-3-methyl-2-oxopentanoate + H2O [RHEA:27694]
  (2R)-2,3-dihydroxy-3-methylbutanoate = 3-methyl-2-oxobutanoate + H2O [RHEA:24809]
Step 4 of 4: branched-chain-amino-acid transaminase (EC 2.6.1.42). Genes: FRX94_11630 (A0A5C5U2A0)
  L-valine + 2-oxoglutarate = 3-methyl-2-oxobutanoate + L-glutamate [RHEA:24813]
  L-isoleucine + 2-oxoglutarate = (S)-3-methyl-2-oxopentanoate + L-glutamate [RHEA:24801]
  L-leucine + 2-oxoglutarate = 4-methyl-2-oxopentanoate + L-glutamate [RHEA:18321]
